Calcium signaling pathway - Geotrypetes seraphini (Gaboon caecilian)
KEGG pathway gsh04020
Organism: Geotrypetes seraphini (Gaboon caecilian) (Eukaryotes > Animals > Amphibians > Gymnophiona)
Projected from a reference pathway through KEGG orthologs, so not all of it need apply to this organism.
Class: Environmental Information Processing > Signal transduction

Ca2+ that enters the cell from the outside is a principal source of signal Ca2+. Entry of Ca2+ is driven by the presence of a large electrochemical gradient across the plasma membrane. Cells use this external source of signal Ca2+ by activating various entry channels with widely different properties. The voltage-operated channels (VOCs) are found in excitable cells and generate the rapid Ca2+ fluxes that control fast cellular processes. There are many other Ca2+-entry channels, such as the receptor-operated channels (ROCs), for example the NMDA (N-methyl-D-aspartate) receptors (NMDARs) that respond to glutamate. There also are second-messenger-operated channels (SMOCs) and store-operated channels (SOCs). The other principal source of Ca2+ for signalling is the internal stores that are located primarily in the endoplasmic/sarcoplasmic reticulum (ER/SR), in which inositol-1,4,5-trisphosphate receptors (IP3Rs) or ryanodine receptors (RYRs) regulate the release of Ca2+. The principal activator of these channels is Ca2+ itself and this process of Ca2+-induced Ca2+ release is central to the mechanism of Ca2+ signalling. Various second messengers or modulators also control the release of Ca2+. IP3, which is generated by pathways using different isoforms of phospholipase C (PLCbeta, delta, epsilon, gamma and zeta), regulates the IP3Rs. Cyclic ADP-ribose (cADPR) releases Ca2+ via RYRs. Nicotinic acid adenine dinucleotide phosphate (NAADP) may activate a distinct Ca2+ release mechanism on separate acidic Ca2+ stores. Ca2+ release via the NAADP-sensitive mechanism may also feedback onto either RYRs or IP3Rs. cADPR and NAADP are generated by CD38. This enzyme might be sensitive to the cellular metabolism, as ATP and NADH inhibit it. The influx of Ca2+ from the environment or release from internal stores causes a very rapid and dramatic increase in cytoplasmic calcium concentration, which has been widely exploited for signal transduction. Some proteins, such as troponin C (TnC) involved in muscle contraction, directly bind to and sense Ca2+. However, in other cases Ca2+ is sensed through intermediate calcium sensors such as calmodulin (CALM).

Interactions and regulation (reference wiring, genes placed by orthology):
SLC8A1 group (SLC8A1, SLC8A3, SLC8A2, 117364438 [SLC8A]) is linked to Sodium cation and Calcium cation (relation type not given).
Calcium cation is linked to PLCD3/PLCD1/PLCD4 and MCU (relation type not given).
PLCD3/PLCD1/PLCD4 is linked to ITPR1/ITPR2/ITPR3 via D-myo-Inositol 1,4,5-trisphosphate.
PLCD3/PLCD1/PLCD4 is linked to PRKCA/PRKCB/PRKCG via Diacylglycerol.
ITPR1/ITPR2/ITPR3 is linked to Calcium cation (relation type not given).
PRKCA/PRKCB/PRKCG is linked to Calcium cation (relation type not given).
CHRM1 group (CHRM1, CHRM3, ADRB1, ADRB2, ADRB3, DRD1, HRH2, HTR4, HTR5A, HTR6, HTR7, ADORA2A, ADORA2B, DRD5, 117355012 [HRH2], 117361458 [HTR5], 117364170 [HTR7], 117359752 [DRD5]) activates GNAS/GNAL.
GNAS/GNAL activates ADCY1 group (ADCY1, ADCY2, ADCY3, ADCY4, ADCY7, ADCY8, ADCY9).
ADCY1 group is linked to PRKACB/PRKACA via 3',5'-Cyclic AMP.
ATP2B4 group (ATP2B4, ATP2B3, ATP2B2, ATP2B1) is linked to Calcium cation (relation type not given).
STIM1/STIM2 activates ORAI1/ORAI2/ORAI3.
ORAI1/ORAI2/ORAI3 is linked to Calcium cation (relation type not given).
SLN inhibits ATP2A3/ATP2A1/ATP2A2.
ATP2A3/ATP2A1/ATP2A2 is linked to Calcium cation (relation type not given).
The complex of VDAC1 group (VDAC1, VDAC2, VDAC3, 117361990 [VDAC3]) + PPIF/117362448 [PPIF] + SLC25A31 group (SLC25A31, SLC25A4, SLC25A6, 117361074 [SLC25A4S], 117366855 [SLC25A4S]) is linked to Calcium cation (relation type not given).
TNNC1/TNNC2 is linked to Calcium cation (relation type not given).
CACNA1C group (CACNA1C, CACNA1D, CACNA1F, CACNA1S) is linked to Calcium cation (relation type not given).
CACNA1C group activates RYR1/RYR2/RYR3.
RYR1/RYR2/RYR3 is linked to Calcium cation (relation type not given).
CACNA1A/CACNA1B/CACNA1E is linked to Calcium cation (relation type not given).
CACNA1G/CACNA1H/CACNA1I is linked to Calcium cation (relation type not given).
CHRNA7 group (CHRNA7, GRIN1, GRIN2A, GRIN2B, GRIN2C, GRIN2D, GRIN3A, P2RX2, P2RX3, P2RX4, P2RX7) is linked to Calcium cation (relation type not given).
PHKG1 group (PHKG1, PHKG2, PHKB, PHKA1, PHKA2) binds CALML4 group (CALML4, CALM1, CALM3, 117356299 [CALM], 117364737 [CALM]).
CALML4 group activates MYLK4 group (MYLK4, MYLK3, MYLK, MYLK2, 117347267 [MYLK]), PDE1C/PDE1B/PDE1A and ADCY1/ADCY3/ADCY8.
CALML4 group is linked to Calcium cation (relation type not given).
CALML4 group binds NOS1/NOS2/NOS3.
PPP3CB group (PPP3CB, PPP3CC, PPP3CA, PPP3R1) binds CALML4 group.
PPP3CB group activates NFATC1 group (NFATC1, NFATC2, NFATC3, NFATC4) and TFEB by dephosphorylation.
CAMK1G group (CAMK1G, CAMK1, CAMK1D, CAMK2A, CAMK2G, CAMK2B, CAMK2D, CAMK4) binds CALML4 group.
EGF group (EGF, TGFA, PDGFA, PDGFB, PDGFC, PDGFD, FGF1, FGF2, FGF7, FGF18, FGF4, FGF3, FGF10, FGF5, FGF8, FGF16, FGF9, FGF17, FGF6, FGF22, FGF20, FGF19, FGF21, FGF23, VEGFA, VEGFB, VEGFC, VEGFD, NGF, HGF, MST1, GDNF, 117359835 [TGFA], 117365089 [FGF]) activates EGFR group (EGFR, ERBB2, ERBB3, ERBB4, PDGFRA, PDGFRB, FGFR1, FGFR2, FGFR3, FGFR4, FLT1, FLT4, KDR, NTRK1, NTRK2, NTRK3, MET, MST1R, RET, 117349471 [FGFR2], 117360676 [FLT1]).
EGFR group activates PLCG1/PLCG2/117355378 [PLCG1].
PLCG1/PLCG2/117355378 [PLCG1] is linked to ITPR1/ITPR2/ITPR3 via D-myo-Inositol 1,4,5-trisphosphate.
PLCG1/PLCG2/117355378 [PLCG1] is linked to PRKCA/PRKCB/PRKCG via Diacylglycerol.
F2R group (F2R, BDKRB2, CHRM1, CHRM2, CHRM3, ADRA1A, ADRA1B, ADRA1D, HRH1, HTR2C, HTR2A, HTR2B, AGTR1, GRPR, CCKBR, CCKAR, EDNRA, NTSR1, NTSR2, TACR1, TACR2, TACR3, AVPR1A, AVPR1B, OXTR, PTGER1, PTGER3, PTGFR, TBXA2R, PTAFR, CYSLTR1, GRM1, GRM5, 117361035 [CXCR4], 117361640 [CXCR4], 117357335 [LHCGR], 117350798 [LTB4R2]) activates GNA11 group (GNA11, GNA15, 117351589 [GNAQ], 117351584 [GNA14]).
GNA11 group activates PLCB1 group (PLCB1, PLCB4, PLCB2, PLCB3).
PLCB1 group is linked to ITPR1/ITPR2/ITPR3 via D-myo-Inositol 1,4,5-trisphosphate.
PLCB1 group is linked to PRKCA/PRKCB/PRKCG via Diacylglycerol.
117350315 [TRBV] activates PLCG1/PLCG2/117355378 [PLCG1].
PLCE1 is linked to ITPR1/ITPR2/ITPR3 via D-myo-Inositol 1,4,5-trisphosphate.
PLCE1 is linked to PRKCA/PRKCB/PRKCG via Diacylglycerol.
PLCE1 is linked to 3',5'-Cyclic AMP (relation type not given).
PLCZ1 is linked to ITPR1/ITPR2/ITPR3 via D-myo-Inositol 1,4,5-trisphosphate.
PLCZ1 is linked to PRKCA/PRKCB/PRKCG via Diacylglycerol.
CASQ1/CASQ2 binds the complex of TRDN + ASPH + RYR1/RYR2/RYR3.
PTK2B is linked to Calcium cation (relation type not given).
117367099 [CD38] is linked to RYR1/RYR2/RYR3 via Cyclic ADP-ribose.
117367099 [CD38] is linked to ATP and NADH (relation type not given).
117367099 [CD38] is linked to TPCN1/TPCN2 via Nicotinic acid adenine dinucleotide phosphate.
TPCN1/TPCN2 is linked to Calcium cation (relation type not given).
SPHK2/SPHK1 is linked to Sphingosine 1-phosphate (relation type not given).
1-Phosphatidyl-1D-myo-inositol 3,5-bisphosphate is linked to TPCN1/TPCN2 and MCOLN1/MCOLN2/MCOLN3 (relation type not given).
MCOLN1/MCOLN2/MCOLN3 is linked to Calcium cation (relation type not given).
ITPKB/ITPKA/117365417 [ITPK] is linked to Calcium cation (relation type not given).

Genes:
ASPH (117355219): aspartyl\/asparaginyl beta-hydroxylase isoform X1 [K00476; EC 1.14.11.16]
PHKG1 (117349192): phosphorylase b kinase gamma catalytic chain, skeletal muscle/heart isoform [K00871; EC 2.7.11.19]
PHKG2 (117361058): phosphorylase b kinase gamma catalytic chain, liver/testis isoform [K00871; EC 2.7.11.19]
117347267: myosin light chain kinase, smooth muscle-like isoform X1 [K00907; EC 2.7.11.18]
MYLK4 (117355801): myosin light chain kinase family member 4 isoform X1 [K00907; EC 2.7.11.18]
MYLK3 (117360013): myosin light chain kinase 3 isoform X1 [K00907; EC 2.7.11.18]
MYLK (117361354): myosin light chain kinase, smooth muscle [K00907; EC 2.7.11.18]
MYLK2 (117369412): myosin light chain kinase 2, skeletal/cardiac muscle isoform X1 [K00907; EC 2.7.11.18]
ITPKB (117357116): inositol-trisphosphate 3-kinase B [K00911; EC 2.7.1.127]
ITPKA (117363325): inositol-trisphosphate 3-kinase A [K00911; EC 2.7.1.127]
117365417: inositol-trisphosphate 3-kinase C [K00911; EC 2.7.1.127]
117355378: 1-phosphatidylinositol 4,5-bisphosphate phosphodiesterase gamma-1-like [K01116; EC 3.1.4.11]
PLCG1 (117369283): 1-phosphatidylinositol 4,5-bisphosphate phosphodiesterase gamma-1 isoform X1 [K01116; EC 3.1.4.11]
117367099: LOW QUALITY PROTEIN: ADP-ribosyl cyclase\/cyclic ADP-ribose hydrolase 1-like [K01242; EC 3.2.2.6, 2.4.99.20]
CALML4 (117348440): calmodulin-like protein 4 isoform X1 [K02183]
117356299: calmodulin-1-like [K02183]
CALM1 (117363942): calmodulin-1 [K02183]
117364737: calmodulin-like isoform X1 [K02183]
CALM3 (117364866): calmodulin-3 [K02183]
NGF (117347069): nerve growth factor, beta [K02582]
PRKCA (117367615): protein kinase C alpha type isoform X1 [K02677; EC 2.7.11.13]
NTRK1 (117349556): high affinity nerve growth factor receptor isoform X1 [K03176; EC 2.7.10.1]
F2R (117353291): coagulation factor II (thrombin) receptor [K03914]
BDKRB2 (117364112): bradykinin receptor B2 [K03916]
CHRM1 (117366217): muscarinic acetylcholine receptor M1 [K04129]
CHRM2 (117367021): muscarinic acetylcholine receptor M2 [K04130]
CHRM3 (117357086): muscarinic acetylcholine receptor M3 [K04131]
ADRA1A (117363167): adrenergic receptor alpha-1A [K04135]
ADRA1B (117351914): adrenergic receptor alpha-1B [K04136]
ADRA1D (117364024): adrenergic receptor alpha-1D [K04137]
ADRB1 (117360146): adrenergic receptor beta-1 [K04141]
ADRB2 (117351606): adrenergic receptor beta-2 [K04142]
ADRB3 (117363103): adrenergic receptor beta-3 [K04143]
DRD1 (117351752): dopamine receptor D1 [K04144]
HRH1 (117351354): histamine receptor H1 [K04149]
HRH2 (117351777): histamine receptor H2 [K04150]
117355012: histamine receptor H2 [K04150]
HTR2C (117361323): 5-hydroxytryptamine receptor 2 [K04157]
HTR2A (117362434): 5-hydroxytryptamine receptor 2 [K04157]
HTR2B (117366639): 5-hydroxytryptamine receptor 2 [K04157]
HTR4 (117351524): 5-hydroxytryptamine receptor 4 [K04160]
HTR5A (117355565): 5-hydroxytryptamine receptor 5 [K04161]
117361458: 5-hydroxytryptamine receptor 5 [K04161]
HTR6 (117349338): 5-hydroxytryptamine receptor 6 [K04162]
HTR7 (117359183): 5-hydroxytryptamine receptor 7 [K04163]
117364170: 5-hydroxytryptamine receptor 7 [K04163]
AGTR1 (117366712): type-1 angiotensin II receptor [K04166]
GRPR (117362048): gastrin-releasing peptide receptor [K04169]
117361035: C-X-C chemokine receptor type 4-B-like [K04189]
117361640: C-X-C chemokine receptor type 4-B-like isoform X1 [K04189]
CCKBR (117362028): cholecystokinin A receptor [K04194]
CCKAR (117362141): cholecystokinin A receptor [K04194]
EDNRA (117358715): endothelin receptor type A [K04197]
NTSR1 (117345575): neurotensin receptor 1 [K04211]
NTSR2 (117358147): neurotensin receptor 1 [K04211]
TACR1 (117361977): tachykinin receptor 1 [K04222]
TACR2 (117359860): tachykinin receptor 2 [K04223]
TACR3 (117365873): tachykinin receptor 3 [K04224]
AVPR1A (117366456): arginine vasopressin receptor 1A [K04226]
AVPR1B (117347546): arginine vasopressin receptor 1B [K04227]
OXTR (117351189): oxytocin receptor [K04229]
117357335: lutropin-choriogonadotropic hormone receptor [K04248]
PTGER1 (117350824): prostaglandin E receptor 1 [K04258]
PTGER3 (117346529): prostaglandin E receptor 3 [K04260]
PTGFR (117346398): prostaglandin F receptor [K04262]
TBXA2R (117364558): thromboxane A2 receptor [K04264]
ADORA2A (117366221): adenosine receptor A2a [K04266]
ADORA2B (117349006): adenosine receptor A2b [K04267]
PTAFR (117366028): platelet-activating factor receptor [K04279]
117350798: leukotriene B4 receptor 2 [K04297]
CYSLTR1 (117361582): cysteinyl leukotriene receptor 1 [K04322]
CACNA1A (117350148): voltage-dependent calcium channel P/Q type alpha-1A [K04344]
PRKACB (117346542): cAMP-dependent protein kinase catalytic subunit beta isoform X1 [K04345; EC 2.7.11.11]
PRKACA (117350132): cAMP-dependent protein kinase catalytic subunit alpha isoform X1 [K04345; EC 2.7.11.11]
PPP3CB (117359227): serine\/threonine-protein phosphatase 2B catalytic subunit beta isoform isoform X1 [K04348; EC 3.1.3.16]
PPP3CC (117363029): serine\/threonine-protein phosphatase 2B catalytic subunit gamma isoform isoform X1 [K04348; EC 3.1.3.16]
PPP3CA (117365965): protein phosphatase 3 catalytic subunit alpha isoform X1 [K04348; EC 3.1.3.16]
EGF (117365240): epidermal growth factor [K04357]
FGF7 (117348305): fibroblast growth factor [K04358]
FGF18 (117351526): fibroblast growth factor [K04358]
FGF4 (117352053): fibroblast growth factor [K04358]
FGF3 (117352416): fibroblast growth factor [K04358]
FGF10 (117354326): fibroblast growth factor [K04358]
FGF5 (117359309): fibroblast growth factor [K04358]
FGF8 (117359903): fibroblast growth factor [K04358]
FGF16 (117360438): fibroblast growth factor [K04358]
FGF9 (117362644): fibroblast growth factor [K04358]
FGF17 (117362954): fibroblast growth factor [K04358]
FGF6 (117363282): fibroblast growth factor [K04358]
117365089: fibroblast growth factor [K04358]
FGF22 (117365329): fibroblast growth factor [K04358]
FGF20 (117367035): fibroblast growth factor [K04358]
PDGFA (117345768): platelet-derived growth factor subunit A [K04359]
NTRK2 (117351949): BDNF/NT-3 growth factors receptor isoform X1 [K04360; EC 2.7.10.1]
EGFR (117353859): epidermal growth factor receptor isoform X1 [K04361; EC 2.7.10.1]
FGFR1 (117362782): fibroblast growth factor receptor 1 isoform X1 [K04362; EC 2.7.10.1]
PDGFRA (117360846): platelet-derived growth factor receptor alpha isoform X1 [K04363; EC 2.7.10.1]
NFATC1 (117355611): nuclear factor of activated T-cells, cytoplasmic 1 [K04446]
CAMK2A (117351664): calcium/calmodulin-dependent protein kinase type II subunit alpha isoform X1 [K04515; EC 2.7.11.17]
CAMK2G (117358807): calcium/calmodulin-dependent protein kinase type II subunit gamma isoform X1 [K04515; EC 2.7.11.17]
CAMK2B (117362303): calcium/calmodulin-dependent protein kinase type II subunit beta isoform X1 [K04515; EC 2.7.11.17]
CAMK2D (117365535): LOW QUALITY PROTEIN: calcium/calmodulin-dependent protein kinase type II subunit delta [K04515; EC 2.7.11.17]
GRM1 (117356433): metabotropic glutamate receptor 1 [K04603]
GRM5 (117362542): metabotropic glutamate receptor 5 [K04604]
GNAS (117345773): guanine nucleotide-binding protein G(s) subunit alpha [K04632]
GNAL (117355473): guanine nucleotide-binding protein G(olf) subunit alpha [K04633]
117351589: guanine nucleotide-binding protein G(q) subunit alpha [K04634]
GNA11 (117365265): guanine nucleotide-binding protein subunit alpha-11 [K04635]
117351584: guanine nucleotide-binding protein subunit alpha-14 [K04636]
GNA15 (117365834): guanine nucleotide-binding protein subunit alpha-15 [K04637]
SPHK2 (117367450): sphingosine kinase 2 [K04718; EC 2.7.1.91]
SPHK1 (117367828): sphingosine kinase 1 [K04718; EC 2.7.1.91]
CHRNA7 (117348028): nicotinic acetylcholine receptor alpha-7 [K04809]
CACNA1B (117367678): voltage-dependent calcium channel N type alpha-1B [K04849]
CACNA1C (117363429): voltage-dependent calcium channel L type alpha-1C [K04850]
CACNA1D (117351101): voltage-dependent calcium channel L type alpha-1D [K04851]
CACNA1E (117346097): voltage-dependent calcium channel R type alpha-1E [K04852]
CACNA1F (117349072): voltage-dependent calcium channel L type alpha-1F [K04853]
CACNA1G (117367753): voltage-dependent calcium channel T type alpha-1G [K04854]
CACNA1H (117345474): voltage-dependent calcium channel T type alpha-1H [K04855]
CACNA1I (117353515): voltage-dependent calcium channel T type alpha-1I [K04856]
CACNA1S (117347451): voltage-dependent calcium channel L type alpha-1S [K04857]
ITPR1 (117351055): inositol 1,4,5-triphosphate receptor type 1 [K04958]
ITPR2 (117363742): inositol 1,4,5-triphosphate receptor type 2 [K04959]
ITPR3 (117347078): inositol 1,4,5-triphosphate receptor type 3 [K04960]
RYR1 (117364638): ryanodine receptor 1 [K04961]
RYR2 (117357277): ryanodine receptor 2 [K04962]
RYR3 (117363878): ryanodine receptor 3 [K04963]
MCOLN1 (117350704): mucolipin 1 [K04992]
MCOLN2 (117346875): mucolipin 2 [K04993]
MCOLN3 (117346644): mucolipin 3 [K04994]
ERBB2 (117347323): receptor tyrosine-protein kinase erbB-2 [K05083; EC 2.7.10.1]
ERBB3 (117356678): receptor tyrosine-protein kinase erbB-3 isoform X1 [K05084; EC 2.7.10.1]
ERBB4 (117360766): receptor tyrosine-protein kinase erbB-4 isoform X1 [K05085; EC 2.7.10.1]
PDGFRB (117351655): platelet-derived growth factor receptor beta [K05089; EC 2.7.10.1]
117349471: fibroblast growth factor receptor homolog 1-like [K05093; EC 2.7.10.1]
FGFR2 (117359066): fibroblast growth factor receptor 2 isoform X1 [K05093; EC 2.7.10.1]
FGFR3 (117363392): fibroblast growth factor receptor 3 isoform X1 [K05094; EC 2.7.10.1]
FGFR4 (117351787): fibroblast growth factor receptor 4 [K05095; EC 2.7.10.1]
117360676: vascular endothelial growth factor receptor kdr-like isoform X1 [K05096; EC 2.7.10.1]
FLT1 (117362571): vascular endothelial growth factor receptor 1 isoform X1 [K05096; EC 2.7.10.1]
FLT4 (117351572): vascular endothelial growth factor receptor 3 isoform X1 [K05097; EC 2.7.10.1]
KDR (117360821): vascular endothelial growth factor receptor 2 isoform X1 [K05098; EC 2.7.10.1]
MET (117367214): hepatocyte growth factor receptor isoform X1 [K05099; EC 2.7.10.1]
MST1R (117351431): macrophage-stimulating protein receptor [K05100; EC 2.7.10.1]
NTRK3 (117348360): NT-3 growth factor receptor isoform X1 [K05101; EC 2.7.10.1]
RET (117359969): proto-oncogene tyrosine-protein kinase receptor Ret [K05126; EC 2.7.10.1]
GRIN1 (117367560): glutamate receptor ionotropic, NMDA 1 [K05208]
GRIN2A (117345518): glutamate receptor ionotropic, NMDA 2A [K05209]
GRIN2B (117355998): glutamate receptor ionotropic, NMDA 2B [K05210]
GRIN2C (117367902): glutamate receptor ionotropic, NMDA 2C [K05211]
GRIN2D (117368672): glutamate receptor ionotropic, NMDA 2D [K05212]
GRIN3A (117347577): glutamate receptor ionotropic, NMDA 3A [K05213]
P2RX2 (117364524): P2X purinoceptor 2 [K05216]
P2RX3 (117348479): P2X purinoceptor 3 [K05217]
P2RX4 (117365630): P2X purinoceptor 4 [K05218]
P2RX7 (117365622): P2X purinoceptor 7 [K05220]
VEGFA (117356827): vascular endothelial growth factor A [K05448]
VEGFB (117365095): vascular endothelial growth factor A [K05448]
VEGFC (117359676): vascular endothelial growth factor C/D [K05449]
VEGFD (117362371): vascular endothelial growth factor C/D [K05449]
PDGFC (117359113): platelet derived growth factor C/D [K05450]
PDGFD (117363077): platelet derived growth factor C/D [K05450]
GDNF (117354720): glial cell derived neurotrophic factor [K05452]
HGF (117367300): hepatocyte growth factor [K05460]
DRD5 (117353905): dopamine receptor D5 [K05840]
117359752: dopamine receptor D5 [K05840]
SLC8A1 (117357895): sodium/calcium exchanger 1 isoform X1 [K05849]
SLC8A3 (117364090): sodium/calcium exchanger 3 isoform X1 [K05849]
117364438: sodium/calcium exchanger 1-like isoform X1 [K05849]
SLC8A2 (117365378): sodium/calcium exchanger 2 [K05849]
ATP2B4 (117347906): plasma membrane calcium-transporting ATPase 4 isoform X3 [K05850; EC 7.2.2.10]
ATP2B3 (117348687): plasma membrane calcium-transporting ATPase 3 isoform X4 [K05850; EC 7.2.2.10]
ATP2B2 (117351171): plasma membrane calcium-transporting ATPase 2 isoform X2 [K05850; EC 7.2.2.10]
ATP2B1 (117363611): LOW QUALITY PROTEIN: plasma membrane calcium-transporting ATPase 1 [K05850; EC 7.2.2.10]
ATP2A3 (117348954): sarcoplasmic\/endoplasmic reticulum calcium ATPase 3 isoform X1 [K05853; EC 7.2.2.10]
ATP2A1 (117360567): sarcoplasmic\/endoplasmic reticulum calcium ATPase 1 isoform X1 [K05853; EC 7.2.2.10]
ATP2A2 (117365235): sarcoplasmic\/endoplasmic reticulum calcium ATPase 2 isoform X1 [K05853; EC 7.2.2.10]
PLCD3 (117347103): 1-phosphatidylinositol 4,5-bisphosphate phosphodiesterase delta-3 isoform X1 [K05857; EC 3.1.4.11]
PLCD1 (117354359): 1-phosphatidylinositol 4,5-bisphosphate phosphodiesterase delta-1 isoform X1 [K05857; EC 3.1.4.11]
PLCD4 (117360424): 1-phosphatidylinositol 4,5-bisphosphate phosphodiesterase delta-4 [K05857; EC 3.1.4.11]
PLCB1 (117357107): 1-phosphatidylinositol 4,5-bisphosphate phosphodiesterase beta-1 isoform X1 [K05858; EC 3.1.4.11]
PLCB4 (117357108): 1-phosphatidylinositol 4,5-bisphosphate phosphodiesterase beta-4 isoform X1 [K05858; EC 3.1.4.11]
PLCB2 (117364320): 1-phosphatidylinositol 4,5-bisphosphate phosphodiesterase beta-2 isoform X1 [K05858; EC 3.1.4.11]
PLCB3 (117364437): 1-phosphatidylinositol 4,5-bisphosphate phosphodiesterase beta-3 [K05858; EC 3.1.4.11]
PLCG2 (117359058): 1-phosphatidylinositol 4,5-bisphosphate phosphodiesterase gamma-2 isoform X1 [K05859; EC 3.1.4.11]
PLCE1 (117359475): 1-phosphatidylinositol 4,5-bisphosphate phosphodiesterase epsilon-1 isoform X1 [K05860; EC 3.1.4.11]
PLCZ1 (117364286): 1-phosphatidylinositol 4,5-bisphosphate phosphodiesterase zeta-1 [K05861; EC 3.1.4.11]
VDAC1 (117351691): voltage-dependent anion channel protein 1 [K05862]
SLC25A31 (117357777): ADP/ATP translocase 4 [K05863]
SLC25A4 (117359956): ADP/ATP translocase 1 [K05863]
117361074: ADP/ATP translocase 2 [K05863]
SLC25A6 (117362563): ADP/ATP translocase 3 isoform X1 [K05863]
117366855: ADP/ATP translocase 4-like [K05863]
TNNC1 (117351336): troponin C, slow skeletal and cardiac muscles [K05865]
CAMK4 (117352585): calcium/calmodulin-dependent protein kinase type IV [K05869; EC 2.7.11.17]
PTK2B (117357009): protein-tyrosine kinase 2-beta isoform X1 [K05871; EC 2.7.10.2]
PPP3R1 (117356790): serine/threonine-protein phosphatase 2B regulatory subunit [K06268]
PHKB (117358920): phosphorylase kinase alpha/beta subunit [K07190]
PHKA1 (117361161): phosphorylase kinase alpha/beta subunit [K07190]
PHKA2 (117362527): phosphorylase kinase alpha/beta subunit [K07190]
ADCY1 (117353894): adenylate cyclase type 1 [K08041; EC 4.6.1.1]
ADCY2 (117353592): adenylate cyclase type 2 isoform X1 [K08042; EC 4.6.1.1]
ADCY3 (117357028): adenylate cyclase type 3 [K08043; EC 4.6.1.1]
ADCY4 (117350558): adenylate cyclase type 4 isoform X1 [K08044; EC 4.6.1.1]
ADCY7 (117359545): adenylate cyclase type 7 isoform X1 [K08047; EC 4.6.1.1]
ADCY8 (117355125): adenylate cyclase type 8 isoform X1 [K08048; EC 4.6.1.1]
ADCY9 (117369434): adenylate cyclase type 9 isoform X1 [K08049; EC 4.6.1.1]
117359835: transforming growth factor, alpha [K08774]
TGFA (117363177): transforming growth factor, alpha [K08774]
CAMK1G (117347058): calcium/calmodulin-dependent protein kinase type 1G isoform X1 [K08794; EC 2.7.11.17]
CAMK1 (117351263): calcium/calmodulin-dependent protein kinase type 1 isoform X1 [K08794; EC 2.7.11.17]
CAMK1D (117367010): calcium/calmodulin-dependent protein kinase type 1D isoform X1 [K08794; EC 2.7.11.17]
PPIF (117359419): peptidyl-prolyl cis-trans isomerase F, mitochondrial isoform X1 [K09565; EC 5.2.1.8]
117362448: peptidyl-prolyl cis-trans isomerase-like isoform X1 [K09565; EC 5.2.1.8]
117350315: T-cell receptor beta chain V region [K10785]
TNNC2 (117368805): troponin C, skeletal muscle [K12042]
NOS1 (117365575): nitric oxide synthase, brain isoform X1 [K13240; EC 1.14.13.39]
NOS2 (117349261): nitric oxide synthase, inducible [K13241; EC 1.14.13.39]
NOS3 (117354473): nitric oxide synthase, endothelial isoform X1 [K13242; EC 1.14.13.39]
PDE1C (117353944): calcium/calmodulin-dependent 3',5'-cyclic nucleotide phosphodiesterase 1C isoform X1 [K13755; EC 3.1.4.17]
PDE1B (117357328): calcium/calmodulin-dependent 3',5'-cyclic nucleotide phosphodiesterase 1B isoform X1 [K13755; EC 3.1.4.17]
PDE1A (117361589): calcium/calmodulin-dependent 3',5'-cyclic nucleotide phosphodiesterase 1A isoform X1 [K13755; EC 3.1.4.17]
TPCN2 (117352365): two pore calcium channel protein 2 [K14077]
VDAC2 (117359172): voltage-dependent anion channel protein 2 [K15040]
117361990: voltage-dependent anion channel protein 3 [K15041]
VDAC3 (117362553): voltage-dependent anion channel protein 3 [K15041]
TFEB (117347435): transcription factor EB [K15590]
ORAI1 (117365293): calcium release-activated calcium channel protein 1 isoform X1 [K16056]
ORAI2 (117348751): protein orai-2 [K16057]
ORAI3 (117360991): protein orai-3 isoform X1 [K16057]
STIM1 (117362257): stromal interaction molecule 1 isoform X1 [K16059]
TPCN1 (117365418): two pore calcium channel protein 1 [K16896]
NFATC2 (117345764): nuclear factor of activated T-cells, cytoplasmic 2 [K17332]
NFATC3 (117359152): nuclear factor of activated T-cells, cytoplasmic 3 [K17333]
NFATC4 (117350601): nuclear factor of activated T-cells, cytoplasmic 4 [K17334]
PDGFB (117353497): platelet-derived growth factor subunit B [K17386]
STIM2 (117362107): stromal interaction molecule 2 isoform X1 [K18196]
FGF1 (117351825): fibroblast growth factor 1 [K18496]
FGF2 (117357714): fibroblast growth factor 2 [K18497]
PRKCB (117345607): protein kinase C beta type isoform X1 [K19662; EC 2.7.11.13]
PRKCG (117368368): protein kinase C gamma type [K19663; EC 2.7.11.13]
MCU (117358844): calcium uniporter protein, mitochondrial isoform X1 [K20858]
FGF23 (117363658): fibroblast growth factor 23 [K22428]
FGF19 (117352337): fibroblast growth factor 19 [K22603]
FGF21 (117368347): fibroblast growth factor 19 [K22603]
SLN (117362777): sarcolipin [K22642]
MST1 (117351288): hepatocyte growth factor-like protein [K23441]
CASQ2 (117359561): calsequestrin 2 [K23445]
TRDN (117356525): triadin [K23449]
CASQ1 (117349512): calsequestrin 1 [K23468]
